Threonine and Lysine Metabolism in Planococcus kocurii ATCC 43650
Subsystem of EMBL GEMs Planococcus kocurii ATCC 43650, a genome-scale metabolic model of Planococcus kocurii ATCC 43650. It holds 13 reactions and 14 genes.
The model file names no subsystems; reactions are grouped by the subsystem or pathway that their identifiers have in BiGG, VMH, KEGG or MetaCyc, so a group may be only a fragment of its pathway.

reaction | equation | compartment | EC | gene rule | PMID
ASPK: Aspartate kinase | L-Aspartate + ATP <-> 4-Phospho-L-aspartate + ADP | cytosol | 2.7.2.4 | WP_058384675.1 or WP_058385679.1 | -
ASAD: Aspartate-semialdehyde dehydrogenase | L-Aspartate 4-semialdehyde + NADP+ + Phosphate <-> 4-Phospho-L-aspartate + H+ + NADPH | cytosol | 1.2.1.11 | WP_082707557.1 | -
HSDy: Homoserine dehydrogenase (NADPH) | L-Homoserine + NADP+ <-> L-Aspartate 4-semialdehyde + H+ + NADPH | cytosol | 1.1.1.3 | WP_058384676.1 | -
DHDPS: Dihydrodipicolinate synthase | L-Aspartate 4-semialdehyde + Pyruvate -> 2,3-Dihydrodipicolinate + H+ + 2 H2O | cytosol | - | WP_058386826.1 | -
DHDPRy: Dihydrodipicolinate reductase (NADPH) | 2,3-Dihydrodipicolinate + H+ + NADPH -> NADP+ + 2,3,4,5-Tetrahydrodipicolinate | cytosol | 1.3.1.26 | WP_058385057.1 | -
THDPS: Tetrahydrodipicolinate succinylase | H2O + Succinyl-CoA + 2,3,4,5-Tetrahydrodipicolinate -> CoA + N-Succinyl-2-L-amino-6-oxoheptanedioate | cytosol | 2.3.1.117 | WP_058384540.1 or WP_058385916.1 | -
SDPTA: Succinyldiaminopimelate transaminase | 2-Oxoglutarate + N-Succinyl-LL-2,6-diaminoheptanedioate <-> L-Glutamate + N-Succinyl-2-L-amino-6-oxoheptanedioate | cytosol | 2.6.1.17 | - | -
HSK: Homoserine kinase | ATP + L-Homoserine -> ADP + H+ + O-Phospho-L-homoserine | cytosol | 2.7.1.39 | WP_058384678.1 | -
THRS: Threonine synthase | H2O + O-Phospho-L-homoserine -> Phosphate + L-Threonine | cytosol | 4.2.3.1 | WP_058384677.1 | -
SDPDS: Succinyl-diaminopimelate desuccinylase | H2O + N-Succinyl-LL-2,6-diaminoheptanedioate -> LL-2,6-Diaminoheptanedioate + Succinate | cytosol | 3.5.1.18 | WP_058385784.1 | -
DAPE: Diaminopimelate epimerase | LL-2,6-Diaminoheptanedioate <-> Meso-2,6-Diaminoheptanedioate | cytosol | 5.1.1.7 | WP_058385245.1 | -
DAPDC: Diaminopimelate decarboxylase | Meso-2,6-Diaminoheptanedioate + H+ -> CO2 + L-Lysine | cytosol | 4.1.1.20 | WP_058385008.1 | -
LYSDC: Lysine decarboxylase | H+ + L-Lysine -> 1,5-Diaminopentane + CO2 | cytosol | 4.1.1.18 | WP_058386804.1 | -

Genes: WP_082707557.1, WP_058384675.1, WP_058385679.1, WP_058385008.1, WP_058385245.1, WP_058385057.1, WP_058386826.1, WP_058384676.1, WP_058384678.1, WP_058386804.1, WP_058385784.1, WP_058384540.1, WP_058385916.1, WP_058384677.1